# Protein biosynthesis > ribosome biogenesis > rRNA biosynthesis > post-transcriptional rRNA modification

Organism: Carpinus fangiana
Source: MapMan bin assignment (PLAZA 5.0)

Protein biosynthesis > ribosome biogenesis > rRNA biosynthesis > post-transcriptional rRNA modification > methylation (11):
- Cfa002871
- Cfa004180
- Cfa005486
- Cfa005804
- Cfa006835
- Cfa010452
- Cfa013429
- Cfa018857
- Cfa024470
- Cfa025876
- Cfa026974

Protein biosynthesis > ribosome biogenesis > rRNA biosynthesis > post-transcriptional rRNA modification > pseudouridylation (7):
Cfa001678 Cfa001679 Cfa013045 Cfa014556 Cfa016441 Cfa017397 Cfa023391

Identifier: 17.1.1.2
Parent bin: Protein biosynthesis > ribosome biogenesis > rRNA biosynthesis
Child terms with annotated genes: Protein biosynthesis > ribosome biogenesis > rRNA biosynthesis > post-transcriptional rRNA modification > methylation (11); Protein biosynthesis > ribosome biogenesis > rRNA biosynthesis > post-transcriptional rRNA modification > pseudouridylation (7)
